FAD biosynthesis in Lachnoanaerobaculum saburreum

Class: Cofactor biosynthesis. Proteins placed by automatic annotation (unreviewed entries).

Sub-pathway: FAD from FMN
Step 1 of 1: FAD synthase (EC 2.7.7.2); riboflavin kinase (EC 2.7.1.26). Genes: HMPREF1866_00583 (A0A133ZY76)
  FMN + ATP + H(+) = FAD + diphosphate [RHEA:17237]
  riboflavin + ATP = FMN + ADP + H(+) [RHEA:14357]
